Pathway: Oxidative phosphorylation - Citrobacter farmeri
KEGG pathway cfar00190
Organism: Citrobacter farmeri (Prokaryotes > Bacteria > Enterobacteria > Citrobacter)
Derived from the reference map by orthology, which does not show that the pathway is active here.
Class: Metabolism > Energy metabolism

[Reactions]
Succinate + Quinone => Fumarate + Hydroquinone. Quinone + Succinate <=> Hydroquinone + Fumarate (R02164, EC 1.3.5.1). Catalysed by succinate dehydrogenase flavoprotein subunit: CI104_07900; succinate dehydrogenase iron-sulfur subunit: sdhB (CI104_07905); succinate dehydrogenase cytochrome b subunit: sdhC (CI104_07890); succinate dehydrogenase membrane anchor subunit: sdhD (CI104_07895); succinate dehydrogenase flavoprotein subunit: CI104_22615; succinate dehydrogenase iron-sulfur subunit: CI104_22620; succinate dehydrogenase subunit C: CI104_22625; succinate dehydrogenase subunit D: CI104_22630.
Ubiquinone + NADH + H+ => Ubiquinol + NAD+. Ubiquinone + NADH + H+ + 4 H+ <=> Ubiquinol + NAD+ + 4 H+ (R11945, EC 7.1.1.2). Catalysed by NADH-quinone oxidoreductase subunit E: CI104_17535; NADH-quinone oxidoreductase subunit F: CI104_17530; NADH-quinone oxidoreductase subunit G: CI104_17525; NADH-quinone oxidoreductase subunit H: CI104_17520; NADH-quinone oxidoreductase subunit I: CI104_17515; NADH-quinone oxidoreductase subunit J: CI104_17510; NADH-quinone oxidoreductase subunit K: CI104_17505; NADH-quinone oxidoreductase subunit L: CI104_17500; NADH-quinone oxidoreductase subunit M: CI104_17495; NADH-quinone oxidoreductase subunit N: CI104_17490; NADH-quinone oxidoreductase subunit C/D: CI104_17540.

[Other genes on the map]
CI104_17550: NADH-quinone oxidoreductase subunit
CI104_17545: NADH-quinone oxidoreductase subunit
CI104_10615: NAD(P)/FAD-dependent oxidoreductase [K03885; EC 1.6.5.9]
CI104_26370: NAD(P)/FAD-dependent oxidoreductase [K03885; EC 1.6.5.9]
petA (CI104_14495): ubiquinol-cytochrome c reductase iron-sulfur subunit [K00411; EC 7.1.1.8]
CI104_14500: cytochrome b [K00410, K00412]
CI104_14505: cytochrome c1 [K00413]
CI104_06370: protoheme IX farnesyltransferase [K02257; EC 2.5.1.141]
CI104_06375: cytochrome bo(3) ubiquinol oxidase subunit 4 [K02300]
CI104_06380: cytochrome o ubiquinol oxidase subunit III [K02299]
CI104_06385: cytochrome ubiquinol oxidase subunit I [K02298; EC 7.1.1.3]
CI104_06390: cytochrome ubiquinol oxidase subunit II [K02297; EC 7.1.1.3]
CI104_08035: cytochrome bd-I ubiquinol oxidase subunit I [K00425; EC 7.1.1.7]
CI104_13430: cytochrome ubiquinol oxidase subunit I [K00425; EC 7.1.1.7]
cydB (CI104_08040): cytochrome d ubiquinol oxidase subunit II [K00426; EC 7.1.1.7]
cydB (CI104_13435): cytochrome d ubiquinol oxidase subunit II [K00426; EC 7.1.1.7]
cydB (CI104_26340): cytochrome d ubiquinol oxidase subunit II [K00426; EC 7.1.1.7]
CI104_08045: cytochrome bd-I oxidase subunit CydX [K00424; EC 7.1.1.7]
atpA (CI104_25175): ATP synthase subunit alpha [K02111; EC 7.1.2.2, 7.2.2.1]
atpD (CI104_25185): ATP synthase subunit beta [K02112; EC 7.1.2.2, 7.2.2.1]
CI104_25180: F0F1 ATP synthase subunit gamma [K02115]
CI104_25170: F0F1 ATP synthase subunit delta [K02113]
atpC (CI104_25190): ATP synthase epsilon chain [K02114]
CI104_25155: F0F1 ATP synthase subunit
CI104_25165: ATP synthase subunit
CI104_25160: ATP synthase subunit

[Modules complete in this genome]
Fumarate reductase, prokaryotes (M00150)
Cytochrome bd ubiquinol oxidase (M00153)
NADH:quinone oxidoreductase, prokaryotes (M00144)
Succinate dehydrogenase, prokaryotes (M00149)
Cytochrome bc1 complex respiratory unit (M00151)
Cytochrome o ubiquinol oxidase (M00417)
F-type ATPase, prokaryotes and chloroplasts (M00157)
